Organism: Homo sapiens
Evidence: text mining, prediction, high-throughput screens or automatic expansion of pathway diagrams; not curated as such by hand

Text-mined or predicted regulation:
- E2F4 (Transcription factor E2F4) regulates transcription of [this gene product] [HTRIdb, PAZAR, DoRothEA confidence D; PMID 17531812]
- Transcription factors without a cited paper, each regulates transcription of [this gene product]: ETS1, FOS, HNF4A [PAZAR, DoRothEA confidence D]

Target: DNAJC19
Identifier: Q96DA6
Protein name: Mitochondrial import inner membrane translocase subunit TIM14